A KEGG organism pathway
Organism: Dyella sp. GSA-30 (Prokaryotes > Bacteria > other Gammaproteobacteria > Dyella)
Projected from a reference pathway through KEGG orthologs, so not all of it need apply to this organism.

Reaction sequence 1
1) 5-Phospho-alpha-D-ribose 1-diphosphate <=> 1-(5-Phospho-D-ribosyl)-ATP. 1-(5-Phospho-D-ribosyl)-ATP + Diphosphate <=> ATP + 5-Phospho-alpha-D-ribose 1-diphosphate (R01071, EC 2.4.2.17). Catalysed by ATP phosphoribosyltransferase: hisG (DYGSA30_38390).
2) 1-(5-Phospho-D-ribosyl)-ATP => Phosphoribosyl-AMP. 1-(5-Phospho-D-ribosyl)-ATP + H2O <=> Phosphoribosyl-AMP + Diphosphate (R04035, EC 3.6.1.31). Catalysed by phosphoribosyl-AMP cyclohydrolase / phosphoribosyl-ATP pyrophosphohydrolase: hisI (DYGSA30_38320).
3) Phosphoribosyl-AMP => 5-(5-Phospho-D-ribosylaminoformimino)-1-(5-phosphoribosyl)-imidazole-4-carboxamide. Phosphoribosyl-AMP + H2O <=> 5-(5-Phospho-D-ribosylaminoformimino)-1-(5-phosphoribosyl)-imidazole-4-carboxamide (R04037, EC 3.5.4.19). Catalysed by phosphoribosyl-AMP cyclohydrolase / phosphoribosyl-ATP pyrophosphohydrolase: hisI.
4) 5-(5-Phospho-D-ribosylaminoformimino)-1-(5-phosphoribosyl)-imidazole-4-carboxamide <=> N-(5'-Phospho-D-1'-ribulosylformimino)-5-amino-1-(5''-phospho-D-ribosyl)-4-imidazolecarboxamide (R04640, EC 5.3.1.16). Catalysed by phosphoribosylformimino-5-aminoimidazole carboxamide ribotide isomerase: hisA (DYGSA30_38340).
5) N-(5'-Phospho-D-1'-ribulosylformimino)-5-amino-1-(5''-phospho-D-ribosyl)-4-imidazolecarboxamide => D-erythro-1-(Imidazol-4-yl)glycerol 3-phosphate. N-(5'-Phospho-D-1'-ribulosylformimino)-5-amino-1-(5''-phospho-D-ribosyl)-4-imidazolecarboxamide + L-Glutamine <=> D-erythro-1-(Imidazol-4-yl)glycerol 3-phosphate + 1-(5'-Phosphoribosyl)-5-amino-4-imidazolecarboxamide + L-Glutamate (R04558, EC 4.3.2.10). Catalysed by imidazole glycerol-phosphate synthase subunit HisF: hisF (DYGSA30_38330); imidazole glycerol-phosphate synthase subunit HisH: hisH (DYGSA30_38350).
6) D-erythro-1-(Imidazol-4-yl)glycerol 3-phosphate => 3-(Imidazol-4-yl)-2-oxopropyl phosphate. D-erythro-1-(Imidazol-4-yl)glycerol 3-phosphate <=> 3-(Imidazol-4-yl)-2-oxopropyl phosphate + H2O (R03457, EC 4.2.1.19). Catalysed by imidazoleglycerol-phosphate dehydratase / histidinol-phosphatase: hisB (DYGSA30_38360).
7) 3-(Imidazol-4-yl)-2-oxopropyl phosphate <=> L-Histidinol phosphate. L-Histidinol phosphate + 2-Oxoglutarate <=> 3-(Imidazol-4-yl)-2-oxopropyl phosphate + L-Glutamate (R03243, EC 2.6.1.9). Catalysed by histidinol-phosphate aminotransferase: hisC (DYGSA30_38370).
8) L-Histidinol phosphate => L-Histidinol. L-Histidinol phosphate + H2O <=> L-Histidinol + Orthophosphate (R03013, EC 3.1.3.15). Catalysed by imidazoleglycerol-phosphate dehydratase / histidinol-phosphatase: hisB; histidinol-phosphatase: hisN (DYGSA30_18630).
9) L-Histidinol => L-Histidinal. L-Histidinol + NAD+ <=> L-Histidinal + NADH + H+ (R03012, EC 1.1.1.23). Catalysed by histidinol dehydrogenase: hisD (DYGSA30_38380).
10) L-Histidinal => L-Histidine. L-Histidinal + H2O + NAD+ <=> L-Histidine + NADH + H+ (R01163, EC 1.1.1.23). Catalysed by histidinol dehydrogenase: hisD.

Reaction sequence 2
1) L-Histidine => Urocanate. L-Histidine <=> Urocanate + Ammonia (R01168, EC 4.3.1.3). Catalysed by histidine ammonia-lyase: DYGSA30_25560.
2) Urocanate => 4-Imidazolone-5-propanoate. 4-Imidazolone-5-propanoate <=> Urocanate + H2O (R02914, EC 4.2.1.49). Catalysed by urocanate hydratase: hutU (DYGSA30_23420).
3) 4-Imidazolone-5-propanoate => N-Formimino-L-glutamate. 4-Imidazolone-5-propanoate + H2O <=> N-Formimino-L-glutamate (R02288, EC 3.5.2.7). Catalysed by imidazolonepropionase: hutI (DYGSA30_23270).
4) N-Formimino-L-glutamate => N-Formyl-L-glutamate. N-Formimino-L-glutamate + H2O <=> N-Formyl-L-glutamate + Ammonia (R02286, EC 3.5.3.13). Catalysed by formimidoylglutamate deiminase: DYGSA30_23300.
5) N-Formyl-L-glutamate => L-Glutamate. N-Formyl-L-glutamate + H2O <=> Formate + L-Glutamate (R00525, EC 3.5.1.68). Catalysed by N-formylglutamate deformylase: DYGSA30_20890.

Further reactions
* L-Glutamate + L-Cysteine => gamma-L-Glutamyl-L-cysteine. ATP + L-Glutamate + L-Cysteine <=> ADP + Orthophosphate + gamma-L-Glutamyl-L-cysteine (R00894, EC 6.3.2.2). Catalysed by glutamate---cysteine ligase: gsh1 (DYGSA30_02550).
* L-Histidine => Hercynine. L-Histidine + 3 S-Adenosyl-L-methionine + H+ <=> Hercynine + 3 S-Adenosyl-L-homocysteine (R01169, EC 2.1.1.44). Catalysed by L-histidine Nalpha-methyltransferase: DYGSA30_40740.
* Imidazole-4-acetaldehyde => Imidazole-4-acetate. Imidazole-4-acetaldehyde + NAD+ + H2O <=> Imidazole-4-acetate + NADH + H+ (R04065, EC 1.2.1.3). Catalysed by aldehyde dehydrogenase (NAD+): DYGSA30_13460.
* N-Methylhistamine => Methylimidazole acetaldehyde. N-Methylhistamine + H2O + Oxygen <=> Methylimidazole acetaldehyde + Ammonia + Hydrogen peroxide (R04674, EC 1.4.3.4). Catalysed by monoamine oxidase: DYGSA30_32980.

Name of this pathway: Histidine metabolism - Dyella sp. GSA-30
KEGG pathway dyg00340
Class: Metabolism > Amino acid metabolism

Modules complete in this genome
* Histidine biosynthesis, PRPP => histidine (M00026)
* Histidine degradation, histidine => N-formiminoglutamate => glutamate (M00045)
